Pyrimidine salvage in Marinilongibacter aquaticus YYF0007

Genome GCF_020149935.1 (Bacteroidota); 7 of 11 orthologous groups present.

- Upp, Uracil phosphoribosyltransferase (COG0035; EC 2.4.2.9): LAG90_RS07870 (WP_261451822.1, 214 aa)
- PyrR, Uracil phosphoribosyltransferase (COG2065; EC 2.4.2.9): LAG90_RS07430 (WP_261451687.1, 179 aa), LAG90_RS16115 (WP_261449178.1, 172 aa)
- Udk, Uridine kinase (COG0572; EC 2.7.1.48): LAG90_RS13455 (WP_310586655.1, 209 aa), LAG90_RS16705 (WP_261449359.1, 171 aa)
- NrdB, Ribonucleotide reductase beta subunit (COG0208; EC 1.17.4.1): LAG90_RS13700 (WP_261448202.1, 330 aa)
- NrdA, Ribonucleotide reductase alpha subunit (COG0209; EC 1.17.4.1): LAG90_RS13695 (WP_261448201.1, 821 aa)
- Tdk, Thymidine kinase (COG1435; EC 2.7.1.21): LAG90_RS08420 (WP_261451970.1, 191 aa)
- URH1, Pyrimidine-specific ribonucleoside hydrolase (COG1957; EC 3.2.2.8): LAG90_RS03855 (WP_261450977.1, 339 aa)
Not found in this genome: Cdd (COG0295), SsnA (COG0402), DeoA (COG0213), Udp (COG2820)
